# Sulfur metabolism - Hydrogenobacter thermophilus
KEGG pathway hth00920
Organism: Hydrogenobacter thermophilus (Prokaryotes > Bacteria > Aquificota > Hydrogenobacter)
Derived from the reference map by orthology, which does not show that the pathway is active here.
Class: Metabolism > Energy metabolism

Sulfur is an essential element for life and the metabolism of organic sulfur compounds plays an important role in the global sulfur cycle. Sulfur occurs in various oxidation states ranging from +6 in sulfate to -2 in sulfide (H2S). Sulfate reduction can occur in both an energy consuming assimilatory pathway and an energy producing dissimilatory pathway. The assimilatory pathway, which is found in a wide range of organisms, produces reduced sulfur compounds for the biosynthesis of S-containing amino acids and does not lead to direct excretion of sulfide. In the dissimilatory pathway, which is restricted to obligatory anaerobic bacterial and archaeal lineages, sulfate (or sulfur) is the terminal electron acceptor of the respiratory chain producing large quantities of inorganic sulfide. Both pathways start from the activation of sulfate by reaction with ATP to form adenylyl sulfate (APS). In the assimilatory pathway APS is converted to 3'-phosphoadenylyl sulfate (PAPS) and then reduced to sulfite, and sulfite is further reduced to sulfide by the assimilatory sulfite reductase. In the dissimilatory pathway APS is directly reduced to sulfite, and sulfite is further reduced to sulfide by the dissimilatory sulfite reductase. The capacity for oxidation of sulfur is quite widespread among bacteria and archaea, comprising phototrophs and chemolithoautotrophs. The SOX (sulfur-oxidation) system is a well-known sulfur oxidation pathway and is found in both photosynthetic and non-photosynthetic sulfur-oxidizing bacteria. Green sulfur bacteria and purple sulfur bacteria carry out anoxygenic photosynthesis with reduced sulfur compounds such as sulfide and elemental sulfur, as well as thiosulfate (in some species with the SOX system), as the electron donor for photoautotrophic growth. In some chemolithoautotrophic sulfur oxidizers (such as Thiobacillus denitrificans), it has been suggested that dissimilatory sulfur reduction enzymes operate in the reverse direction, forming a sulfur oxidation pathway from sulfite to APS and then to sulfate.

Reactions:
Sulfate <=> Adenylyl sulfate. ATP + Sulfate <=> Diphosphate + Adenylyl sulfate (R00529, EC 2.7.7.4). Catalysed by sulfate adenylyltransferase: HTH_0447.
Thiosulfate => Tetrathionate. 2 Thiosulfate + 2 Ferricytochrome c <=> Tetrathionate + 2 Ferrocytochrome c (R00029, EC 1.8.2.2). Catalysed by thiosulfate dehydrogenase: HTH_1461.
Thiosulfate => Sulfate. Thiosulfate + 5 H2O + 8 Ferricytochrome c <=> 2 Sulfate + 8 Ferrocytochrome c + 10 H+ (R10151). Catalysed by L-cysteine S-thiosulfotransferase: soxA1 (HTH_1517), soxA2 (HTH_1518); L-cysteine S-thiosulfotransferase: soxX (HTH_1519); S-sulfosulfanyl-L-cysteine sulfohydrolase: soxB (HTH_1520); sulfur-oxidizing protein SoxY: soxY (HTH_1515); sulfur-oxidizing protein SoxZ: soxZ (HTH_1516).
3'-Phosphoadenylyl sulfate => Adenylyl sulfate. 3'-Phosphoadenylyl sulfate + H2O <=> Adenylyl sulfate + Orthophosphate (R00508, EC 3.1.3.7). Catalysed by bifunctional oligoribonuclease and PAP phosphatase NrnA: HTH_0840.
Hydrogen sulfide => Polysulfide. n Hydrogen sulfide + n Quinone <=> Polysulfide + n Hydroquinone (R10152, EC 1.8.5.4). Catalysed by sulfide:quinone oxidoreductase: sqr (HTH_1339).
Sulfite => Sulfate. Sulfite + Quinone + H2O <=> Sulfate + Hydroquinone (R11487, EC 1.8.5.6). Catalysed by sulfite dehydrogenase (quinone) subunit SoeA: sreA (HTH_1746); sulfite dehydrogenase (quinone) subunit SoeB: sreB (HTH_1741); sulfite dehydrogenase (quinone) subunit SoeC: sreC (HTH_1740).

Modules complete in this genome:
Sulfur oxidation, SOX system, thiosulfate => sulfate (M00595)
